Pentose phosphate pathway in Pelodictyon luteolum DSM 273

Genome GCF_000012485.1 (Chlorobiota); 6 of 8 orthologous groups present.

- Zwf, Glucose-6-phosphate dehydrogenase (COG0364; EC 1.1.1.49): PLUT_RS01590 (WP_011357070.1, 474 aa)
- Pgl, 6-phosphogluconolactonase (COG0363; EC 3.1.1.31): PLUT_RS01595 (WP_011357071.1, 265 aa)
- Rpe, Ribulose-5-phosphate 3-epimerase (COG0036; EC 5.1.3.1): PLUT_RS08525 (WP_011358375.1, 221 aa)
- RpiB, Ribose 5-phosphate isomerase B (COG0698; EC 5.3.1.6): PLUT_RS05305 (WP_011357753.1, 144 aa)
- TktA, Transketolase (COG0021; EC 2.2.1.1): PLUT_RS01600 (WP_041463982.1, 672 aa)
- TalB, Transaldolase (COG0176; EC 2.2.1.2): PLUT_RS10785 (WP_011358800.1, 222 aa)
Not found in this genome: Gnd (COG0362), RpiA (COG0120)
